EMBL GEMs Actinopolyspora righensis DSM 45501: Pyrimidine metabolism
Organism: Actinopolyspora righensis DSM 45501
3 reactions and 2 genes.
The model file names no subsystems; reactions are grouped by the subsystem or pathway that their identifiers have in BiGG, VMH, KEGG or MetaCyc, so a group may be only a fragment of its pathway.

1. DCTP deaminase, EC 3.5.4.13
   CTP + H+ + H2O -> Ammonium + UTP  (cytosol)
   Genes: WP_092980713.1

2. ITP:cytidine 5'-phosphotransferase, EC 2.7.1.48
   Cytidine + ITP -> CMP + H+ + IDP  (cytosol)
   Genes: WP_092981278.1

3. Uridine kinase (ITP:Uridine), EC 2.7.1.48
   ITP + Uridine -> H+ + IDP + UMP  (cytosol)
   Genes: WP_092981278.1